Organism: Zostera marina
Source: MapMan bin assignment (PLAZA 5.0)

Cyclodeaminase (1):
Zosma02g05860

Pipecolate N-hydroxylase (2):
Zosma04g19510, Zosma06g17370

Pipecolate oxidase (1):
Zosma06g28250

MapMan bin: External stimuli response > pathogen > defense mechanisms > systemic acquired resistance (SAR) > pipecolic acid metabolism
Identifier: 26.9.3.1.5
Parent bin: External stimuli response > pathogen > defense mechanisms > systemic acquired resistance (SAR)
Child terms with annotated genes: External stimuli response > pathogen > defense mechanisms > systemic acquired resistance (SAR) > pipecolic acid metabolism > cyclodeaminase (SARD4) (1); External stimuli response > pathogen > defense mechanisms > systemic acquired resistance (SAR) > pipecolic acid metabolism > pipecolate N-hydroxylase (FMO1) (2); External stimuli response > pathogen > defense mechanisms > systemic acquired resistance (SAR) > pipecolic acid metabolism > pipecolate oxidase (SOX) (1)
